Pathway: Butanoate metabolism - Pseudoduganella plicata
KEGG pathway mpli00650
Organism: Pseudoduganella plicata (Prokaryotes > Bacteria > Betaproteobacteria > Pseudoduganella)
Genes are placed on KEGG's reference pathway by orthology. The organism may not use every step.
Class: Metabolism > Carbohydrate metabolism

[Ketone body biosynthesis, acetyl-CoA => acetoacetate/3-hydroxybutyrate/acetone (module M00088, partly present)]
(1) Acetyl-CoA <=> Acetoacetyl-CoA. 2 Acetyl-CoA <=> CoA + Acetoacetyl-CoA (R00238, EC 2.3.1.9). Catalysed by acetyl-CoA C-acetyltransferase: E1742_02680, E1742_13035, E1742_15400, E1742_16710.
(2) Acetoacetyl-CoA + Acetyl-CoA => (S)-3-Hydroxy-3-methylglutaryl-CoA. Reaction R01978. No gene is listed for this step.
(3) (S)-3-Hydroxy-3-methylglutaryl-CoA => Acetoacetate + Acetyl-CoA. (S)-3-Hydroxy-3-methylglutaryl-CoA <=> Acetyl-CoA + Acetoacetate (R01360, EC 4.1.3.4). Catalysed by hydroxymethylglutaryl-CoA lyase: E1742_16540.
(4) Acetoacetate <=> (R)-3-Hydroxybutanoate. (R)-3-Hydroxybutanoate + NAD+ <=> Acetoacetate + NADH + H+ (R01361, EC 1.1.1.30). Catalysed by 3-hydroxybutyrate dehydrogenase: E1742_05255.
(5) From the product of step 3: Acetoacetate => Acetone. Reaction R01366. No gene is listed for this step.

[Further reactions]
* Succinate semialdehyde => Succinate. Succinate semialdehyde + NAD+ + H2O <=> Succinate + NADH + H+ (R00713, EC 1.2.1.16). Catalysed by succinate-semialdehyde dehydrogenase / glutarate-semialdehyde dehydrogenase: gabD (E1742_15705).
* Succinate semialdehyde => Succinate. Succinate semialdehyde + NADP+ + H2O <=> Succinate + NADPH + H+ (R00714, EC 1.2.1.16, 1.2.1.79). Catalysed by succinate-semialdehyde dehydrogenase / glutarate-semialdehyde dehydrogenase: gabD.
* Acetoacetate <=> Acetoacetyl-CoA. Succinyl-CoA + Acetoacetate <=> Succinate + Acetoacetyl-CoA (R00410, EC 2.8.3.5). Catalysed by 3-oxoacid CoA-transferase subunit A: E1742_05320; 3-oxoacid CoA-transferase subunit B: E1742_05315.
* Succinate <=> Fumarate. Quinone + Succinate <=> Hydroquinone + Fumarate (R02164, EC 1.3.5.1). Catalysed by succinate dehydrogenase flavoprotein subunit: E1742_08410; succinate dehydrogenase iron-sulfur subunit: E1742_08405; succinate dehydrogenase cytochrome b subunit: sdhC (E1742_08420); succinate dehydrogenase membrane anchor subunit: sdhD (E1742_08415).
* (R)-Malate <=> Pyruvate. (R)-Malate + NAD+ <=> Pyruvate + CO2 + NADH + H+ (R00215, EC 1.1.1.83). Catalysed by tartrate dehydrogenase/decarboxylase / D-malate dehydrogenase: E1742_17725.
* Pyruvate => (S)-2-Acetolactate. (S)-2-Acetolactate + CO2 <=> 2 Pyruvate (R00226, EC 2.2.1.6). Catalysed by acetolactate synthase I/II/III large subunit: E1742_07820, E1742_20955; acetolactate synthase I/III small subunit: ilvN (E1742_07815).
* Butanoyl-CoA => Crotonoyl-CoA. Butanoyl-CoA + FAD <=> FADH2 + Crotonoyl-CoA (R01175, EC 1.3.8.1). Catalysed by butyryl-CoA dehydrogenase: E1742_16700.
* (S)-3-Hydroxybutanoyl-CoA <=> Acetoacetyl-CoA. (S)-3-Hydroxybutanoyl-CoA + NAD+ <=> Acetoacetyl-CoA + NADH + H+ (R01975, EC 1.1.1.35). Catalysed by 3-hydroxyacyl-CoA dehydrogenase: E1742_03065, E1742_19095.
* (S)-3-Hydroxybutanoyl-CoA <=> Acetoacetyl-CoA. (S)-3-Hydroxybutanoyl-CoA + NADP+ <=> Acetoacetyl-CoA + NADPH + H+ (R01976, EC 1.1.1.157). Catalysed by 3-hydroxybutyryl-CoA dehydrogenase: paaC (E1742_12680).
* (R)-3-Hydroxybutanoyl-CoA <=> Acetoacetyl-CoA. (R)-3-Hydroxybutanoyl-CoA + NADP+ <=> Acetoacetyl-CoA + NADPH + H+ (R01977, EC 1.1.1.36). Catalysed by acetoacetyl-CoA reductase: phbB (E1742_15395).
* Poly-beta-hydroxybutyrate <=> (R)-3-((R)-3-Hydroxybutanoyloxy)butanoate. Poly-beta-hydroxybutyrate + H2O <=> Poly[(R)-3-hydroxybutanoate]x + (R)-3-((R)-3-Hydroxybutanoyloxy)butanoate (R05118, EC 3.1.1.75). Catalysed by poly(3-hydroxybutyrate) depolymerase: phaZ (E1742_21770).
* (R)-3-((R)-3-Hydroxybutanoyloxy)butanoate <=> (R)-3-Hydroxybutanoate. (R)-3-((R)-3-Hydroxybutanoyloxy)butanoate + H2O <=> 2 (R)-3-Hydroxybutanoate (R00048, EC 3.1.1.22). Catalysed by hydroxybutyrate-dimer hydrolase: E1742_15900.
* Succinyl-CoA <=> Succinate. Succinyl-CoA + Acetate <=> Acetyl-CoA + Succinate (R10343, EC 2.8.3.18). Catalysed by succinyl-CoA:acetate CoA-transferase: E1742_08500.
